# Arachidonic acid metabolism - Bucephala clangula (common goldeneye)
KEGG pathway bcla00590
Organism: Bucephala clangula (common goldeneye) (Eukaryotes > Animals > Birds > Anseriformes)
Projected from a reference pathway through KEGG orthologs, so not all of it need apply to this organism.
Only part of this genome's gene assignments is listed here.
Class: Metabolism > Lipid metabolism

[Reactions]
- Phosphatidylcholine <=> Arachidonate. Phosphatidylcholine + H2O <=> 1-Acyl-sn-glycero-3-phosphocholine + Arachidonate (R01317, EC 3.1.1.4). Catalysed by secretory phospholipase A2: LOC308442165 (308442165), PLA2G12A (308442674), PLA2G12B (308446130), PLA2G10 (308449813), PLA2G3 (308450436), PLA2G1B (308450455), LOC308451820 (308451820), LOC308451821 (308451821), LOC308451858 (308451858); phospholipase B1, membrane-associated: PLB1 (308440584); cytosolic phospholipase A2: LOC308444195 (308444195), PLA2G4F (308444292), LOC308444293 (308444293), LOC308444294 (308444294), LOC308444346 (308444346), LOC308444347 (308444347), LOC308444348 (308444348), LOC308445049 (308445049), PLA2G4A (308446739).
- Arachidonate => Prostaglandin G2. Arachidonate + 2 Oxygen <=> Prostaglandin G2 (R01590, EC 1.14.99.1). Catalysed by prostaglandin-endoperoxide synthase 1: PTGS1 (308451082); prostaglandin-endoperoxide synthase 2: PTGS2 (308446740).
- Prostaglandin G2 => Prostaglandin H2. Prostaglandin H2 + Acceptor + H2O <=> Prostaglandin G2 + Reduced acceptor (R00073, EC 1.14.99.1). Catalysed by prostaglandin-endoperoxide synthase 1: PTGS1; prostaglandin-endoperoxide synthase 2: PTGS2.
- Prostaglandin F2alpha => 15-Keto-prostaglandin F2alpha. Prostaglandin F2alpha + NAD+ <=> 15-Keto-prostaglandin F2alpha + NADH + H+ (R02683, EC 1.1.1.141). Catalysed by 15-hydroxyprostaglandin dehydrogenase (NAD): HPGD (308443280).
- Prostaglandin E2 => (5Z,13E)-11alpha-Hydroxy-9,15-dioxoprost-5,13-dienoate. Prostaglandin E2 + NAD+ <=> (5Z,13E)-11alpha-Hydroxy-9,15-dioxoprost-5,13-dienoate + NADH + H+ (R02580, EC 1.1.1.141). Catalysed by 15-hydroxyprostaglandin dehydrogenase (NAD): HPGD.
- Prostaglandin H2 <=> Prostaglandin D2 (R02266, EC 5.3.99.2). Catalysed by prostaglandin-H2 D-isomerase / glutathione transferase: HPGDS (308442603).
- Prostaglandin H2 <=> Thromboxane A2 (R02268, EC 5.3.99.5). Catalysed by thromboxane-A synthase: TBXAS1 (308442487).
- 15(S)-HPETE <=> 15H-11,12-EETA (R07042, EC 1.14.14.1). Catalysed by cytochrome P450 family 2 subfamily J: LOC308446489 (308446489), LOC308446803 (308446803).
- 15H-11,12-EETA => 11,12,15-THETA. 15H-11,12-EETA + H2O <=> 11,12,15-THETA (R07044, EC 1.14.14.1). Catalysed by cytochrome P450 family 2 subfamily J: LOC308446489, LOC308446803.
- 15(S)-HPETE <=> 11H-14,15-EETA (R07043, EC 1.14.14.1). Catalysed by cytochrome P450 family 2 subfamily J: LOC308446489, LOC308446803.
- 11H-14,15-EETA => 11,14,15-THETA. 11H-14,15-EETA + H2O <=> 11,14,15-THETA (R07045, EC 1.14.14.1). Catalysed by cytochrome P450 family 2 subfamily J: LOC308446489, LOC308446803.
- Arachidonate => 5(S)-HPETE. Arachidonate + Oxygen <=> 5(S)-HPETE (R01595, EC 1.13.11.34). Catalysed by arachidonate 5-lipoxygenase: ALOX5 (308445811).
- 5(S)-HPETE => Leukotriene A4. 5(S)-HPETE <=> Leukotriene A4 + H2O (R03058, EC 1.13.11.34). Catalysed by arachidonate 5-lipoxygenase: ALOX5.
- Leukotriene A4 => Leukotriene B4. Leukotriene A4 + H2O <=> Leukotriene B4 (R03057, EC 3.3.2.6). Catalysed by leukotriene-A4 hydrolase: LTA4H (308442110).
- Leukotriene C4 => Leukotriene D4. Leukotriene C4 + H2O <=> Leukotriene D4 + L-Glutamate (R09875, EC 3.4.19.14). Catalysed by gamma-glutamyltranspeptidase / glutathione hydrolase / leukotriene-C4 hydrolase: GGT5 (308450538), GGT1 (308450709).
- Arachidonate => 20-HETE. Arachidonate + [Reduced NADPH---hemoprotein reductase] + Oxygen <=> 20-HETE + [Oxidized NADPH---hemoprotein reductase] + H2O (R07041, EC 1.14.14.80). Catalysed by long-chain fatty acid omega-monooxygenase: CYP2U1 (308443030).
- Arachidonate => 19(S)-HETE. Arachidonate + [Reduced NADPH---hemoprotein reductase] + Oxygen <=> 19(S)-HETE + [Oxidized NADPH---hemoprotein reductase] + H2O (R07046, EC 1.14.14.1, 1.14.14.80). Catalysed by cytochrome P450 family 2 subfamily J: LOC308446489, LOC308446803; long-chain fatty acid omega-monooxygenase: CYP2U1.
- Arachidonate => 14,15-EET. Arachidonate + Oxygen + NADPH + H+ <=> 14,15-EET + NADP+ + H2O (R07048, EC 1.14.14.1). Catalysed by cytochrome P450 family 2 subfamily J: LOC308446489, LOC308446803.
- Arachidonate => 11,12-EET. Arachidonate + Oxygen + NADPH + H+ <=> 11,12-EET + NADP+ + H2O (R07050, EC 1.14.14.1). Catalysed by cytochrome P450 family 2 subfamily J: LOC308446489, LOC308446803.
- Arachidonate => 8,9-EET. Arachidonate + Oxygen + NADPH + H+ <=> 8,9-EET + NADP+ + H2O (R07051, EC 1.14.14.1). Catalysed by cytochrome P450 family 2 subfamily J: LOC308446489, LOC308446803.
- Arachidonate => 5,6-EET. Arachidonate + Oxygen + NADPH + H+ <=> 5,6-EET + NADP+ + H2O (R07052, EC 1.14.14.1). Catalysed by cytochrome P450 family 2 subfamily J: LOC308446489, LOC308446803.
